Lipid metabolism > lipid trafficking > endoplasmic reticulum-plastid lipid transfer
Glycine max, MapMan bin assignment (MapMan store resource 533)

Identifier: 5.7.3
Parent bin: Lipid metabolism > lipid trafficking
Child terms with annotated genes: Lipid metabolism > lipid trafficking > endoplasmic reticulum-plastid lipid transfer > phospholipid transverse translocation (42); Lipid metabolism > lipid trafficking > endoplasmic reticulum-plastid lipid transfer > TGD lipid importer complex (8); Lipid metabolism > lipid trafficking > endoplasmic reticulum-plastid lipid transfer > lipid trafficking cofactor (TGD4) (2); Lipid metabolism > lipid trafficking > endoplasmic reticulum-plastid lipid transfer > lipid trafficking cofactor (TGD5) (2); Lipid metabolism > lipid trafficking > endoplasmic reticulum-plastid lipid transfer > long-chain acyl-CoA synthetase (LACS9) (6)

Lipid metabolism > lipid trafficking > endoplasmic reticulum-plastid lipid transfer > phospholipid transverse translocation (42):
glyma.05g087200 glyma.11g092800 glyma.13g356300 glyma.15g197600 glyma.15g197700 glyma.16g038700 glyma.18g129100 LOC100776955 LOC100777629 LOC100778546 LOC100778710 LOC100779539 LOC100779714 LOC100781421 LOC100784467 LOC100784576 LOC100784621 LOC100784988 LOC100785037 LOC100786505 LOC100787473 LOC100788740 LOC100789806 LOC100789830 LOC100791515
LOC100791888 LOC100792942 LOC100792960 LOC100793838 LOC100796102 LOC100796405 LOC100797039 LOC100798329 LOC100799312 LOC100806200 LOC100811892 LOC100812459 LOC100813836 LOC100813982 LOC100815547 LOC100817020 LOC100819559

Lipid metabolism > lipid trafficking > endoplasmic reticulum-plastid lipid transfer > TGD lipid importer complex (8):
- glyma.02g275800
- LOC100776009 (protein TRIGALACTOSYLDIACYLGLYCEROL 2, chloroplastic)
- LOC100782794 (protein TRIGALACTOSYLDIACYLGLYCEROL 1, chloroplastic)
- LOC100783283 (protein TRIGALACTOSYLDIACYLGLYCEROL 3, chloroplastic-like)
- LOC100789283 (protein TRIGALACTOSYLDIACYLGLYCEROL 3, chloroplastic)
- LOC100792380 (protein TRIGALACTOSYLDIACYLGLYCEROL 2, chloroplastic)
- LOC100793521 (protein TRIGALACTOSYLDIACYLGLYCEROL 1, chloroplastic)
- LOC102664671 (protein TRIGALACTOSYLDIACYLGLYCEROL 2, chloroplastic)

Lipid metabolism > lipid trafficking > endoplasmic reticulum-plastid lipid transfer > lipid trafficking cofactor (TGD4) (2):
LOC100804638 LOC100793455

Lipid metabolism > lipid trafficking > endoplasmic reticulum-plastid lipid transfer > lipid trafficking cofactor (TGD5) (2):
- LOC100797990 (cytochrome b5)
- LOC100816659 (uncharacterized LOC100816659)

Lipid metabolism > lipid trafficking > endoplasmic reticulum-plastid lipid transfer > long-chain acyl-CoA synthetase (LACS9) (6):
- LOC100803126 (long chain acyl-CoA synthetase 8)
- LOC106794284 (long chain acyl-CoA synthetase 9, chloroplastic)
- LOC100803677 (long chain acyl-CoA synthetase 9, chloroplastic)
- LOC100802266 (long chain acyl-CoA synthetase 8)
- LOC100778889 (long chain acyl-CoA synthetase 9, chloroplastic)
- LOC100797826 (long chain acyl-CoA synthetase 8)
